# Long-term potentiation - Monodelphis domestica (gray short-tailed opossum)
KEGG pathway mdo04720
Organism: Monodelphis domestica (gray short-tailed opossum) (Eukaryotes > Animals > Mammals > Didelphimorphia)
Genes are placed on KEGG's reference pathway by orthology. The organism may not use every step.
Class: Organismal Systems > Nervous system

Hippocampal long-term potentiation (LTP), a long-lasting increase in synaptic efficacy, is the molecular basis for learning and memory. Tetanic stimulation of afferents in the CA1 region of the hippocampus induces glutamate release and activation of glutamate receptors in dendritic spines. A large increase in [Ca2+]i resulting from influx through NMDA receptors leads to constitutive activation of CaM kinase II (CaM KII) . Constitutively active CaM kinase II phosphorylates AMPA receptors, resulting in potentiation of the ionic conductance of AMPA receptors. Early-phase LTP (E-LTP) expression is due, in part, to this phosphorylation of the AMPA receptor. It is hypothesized that postsynaptic Ca2+ increases generated through NMDA receptors activate several signal transduction pathways including the Erk/MAP kinase and cAMP regulatory pathways. The convergence of these pathways at the level of the CREB/CRE transcriptional pathway may increase expression of a family of genes required for late-phase LTP (L-LTP).

Interactions and regulation (reference wiring, genes placed by orthology):
- L-Glutamate activates GRIA1/GRIA2, GRIN1 group (GRIN1, GRIN2A, GRIN2B, GRIN2C, GRIN2D) and GRM1/GRM5.
- GRIA1/GRIA2 acts indirectly on GRIN1 group.
- GRIN1 group is linked to CALM1 group (CALM1, CALM3, CALML4, CALM2, 100015722 [CALM], 100022649 [CALM]) via Calcium cation.
- CALM1 group is linked to CACNA1C and ITPR1/ITPR2/ITPR3 via Calcium cation.
- CALM1 group activates PPP3CB group (PPP3CB, PPP3CA, PPP3CC, PPP3R1), ADCY1/ADCY8, CAMK2G group (CAMK2G, CAMK2D, CAMK2B, CAMK2A), HRAS group (HRAS, KRAS, NRAS, 100022523 [NRAS]) and CAMK4.
- ADCY1/ADCY8 is linked to PRKACB/PRKACA/100032298 [PKA] via 3',5'-Cyclic AMP.
- PRKACB/PRKACA/100032298 [PKA] activates RAP1A/RAP1B and MAPK3/MAPK1.
- PRKACB/PRKACA/100032298 [PKA] activates GRIA1/GRIA2 by phosphorylation.
- RAP1A/RAP1B activates BRAF/RAF1/ARAF.
- BRAF/RAF1/ARAF activates MAP2K1/MAP2K2.
- MAP2K1/MAP2K2 activates MAPK3/MAPK1.
- MAPK3/MAPK1 activates RPS6KA3 group (RPS6KA3, RPS6KA1, RPS6KA6, RPS6KA2).
- RPS6KA3 group activates ATF4 by phosphorylation.
- CAMK2G group activates GRM1/GRM5.
- CAMK2G group activates GRIA1/GRIA2 by phosphorylation.
- CAMK2G group acts indirectly on MAPK3/MAPK1.
- GRM1/GRM5 activates GNAQ.
- GNAQ activates PLCB3 group (PLCB3, PLCB1, PLCB2, PLCB4).
- PLCB3 group is linked to PRKCA/PRKCB via Diacylglycerol.
- PLCB3 group is linked to ITPR1/ITPR2/ITPR3 via D-myo-Inositol 1,4,5-trisphosphate.
- PRKCA/PRKCB acts indirectly on GRIN1 group.
- HRAS group activates BRAF/RAF1/ARAF.
- CAMK4 activates CREBBP/EP300 by phosphorylation.
- CREBBP/EP300 binds ATF4.
- PPP1CC/PPP1CA/PPP1CB inhibits CAMK2G group.

Genes:
- GRM5 (100009917): glutamate metabotropic receptor 5 [K04604]
- ITPR2 (100010212): inositol 1,4,5-trisphosphate receptor type 2 [K04959]
- CAMK2G (100010898): calcium/calmodulin dependent protein kinase II gamma [K04515; EC 2.7.11.17]
- PPP3CB (100011077): protein phosphatase 3 catalytic subunit beta [K04348; EC 3.1.3.16]
- PRKACB (100011211): protein kinase cAMP-activated catalytic subunit beta [K04345; EC 2.7.11.11]
- RPS6KA3 (100011215): ribosomal protein S6 kinase A3 [K04373; EC 2.7.11.1]
- GNAQ (100011605): G protein subunit alpha q [K04634]
- CAMK2D (100011784): calcium/calmodulin dependent protein kinase II delta [K04515; EC 2.7.11.17]
- ATF4 (100012224): activating transcription factor 4 [K04374]
- MAPK3 (100012916): mitogen-activated protein kinase 3 [K04371; EC 2.7.11.24]
- ITPR1 (100013305): inositol 1,4,5-trisphosphate receptor type 1 [K04958]
- PRKCB (100013346): protein kinase [K19662; EC 2.7.11.13]
- CREBBP (100013876): CREB binding protein [K04498; EC 2.3.1.48]
- RAP1B (100014092): RAP1B, member of RAS oncogene family [K07836]
- PPP3CA (100014900): protein phosphatase 3 catalytic subunit alpha [K04348; EC 3.1.3.16]
- RAF1 (100015410): Raf-1 proto-oncogene, serine/threonine kinase [K04366; EC 2.7.11.1]
- 100015722: calmodulin-alpha-like [K02183]
- CAMK4 (100015956): calcium/calmodulin dependent protein kinase IV [K05869; EC 2.7.11.17]
- RPS6KA1 (100016076): ribosomal protein S6 kinase A1 [K04373; EC 2.7.11.1]
- RPS6KA6 (100017114): ribosomal protein S6 kinase A6 [K04373; EC 2.7.11.1]
- GRIN2B (100017355): glutamate ionotropic receptor NMDA type subunit 2B [K05210]
- ARAF (100017615): A-Raf proto-oncogene, serine/threonine kinase [K08845; EC 2.7.11.1]
- MAP2K2 (100018044): mitogen-activated protein kinase kinase 2 [K04369; EC 2.7.12.2]
- CALM1 (100018191): calmodulin 1 [K02183]
- GRIN2A (100018255): glutamate ionotropic receptor NMDA type subunit 2A [K05209]
- MAP2K1 (100018410): mitogen-activated protein kinase kinase 1 [K04368; EC 2.7.12.2]
- PPP1CC (100019898): protein phosphatase 1 catalytic subunit gamma [K06269; EC 3.1.3.16]
- CACNA1C (100021421): calcium voltage-gated channel subunit alpha1 [K04850]
- CALM3 (100021688): calmodulin 3 [K02183]
- 100022523: GTPase NRas-like [K07828]
- 100022649: calmodulin-alpha-like [K02183]
- GRIN1 (100023485): glutamate ionotropic receptor NMDA type subunit 1 [K05208]
- GRIA2 (100023645): glutamate ionotropic receptor AMPA type subunit 2 [K05198]
- BRAF (100024057): B-Raf proto-oncogene, serine/threonine kinase [K04365; EC 2.7.11.1]
- CAMK2B (100024521): calcium/calmodulin dependent protein kinase II beta [K04515; EC 2.7.11.17]
- PRKCA (100024674): protein kinase [K02677; EC 2.7.11.13]
- ITPR3 (100025596): inositol 1,4,5-trisphosphate receptor type 3 [K04960]
- CALML4 (100025795): calmodulin like 4 [K02183]
- ADCY8 (100026554): adenylate cyclase 8 [K08048; EC 4.6.1.1]
- GRM1 (100026724): glutamate metabotropic receptor 1 [K04603]
- PRKACA (100026861): protein kinase cAMP-activated catalytic subunit alpha [K04345; EC 2.7.11.11]
- GRIN2C (100028018): glutamate ionotropic receptor NMDA type subunit 2C [K05211]
- MAPK1 (100028096): mitogen-activated protein kinase 1 [K04371; EC 2.7.11.24]
- EP300 (100028102): E1A binding protein p300 [K04498; EC 2.3.1.48]
- RPS6KA2 (100028312): ribosomal protein S6 kinase A2 [K04373; EC 2.7.11.1]
- CAMK2A (100028973): calcium/calmodulin dependent protein kinase II alpha [K04515; EC 2.7.11.17]
- PPP1CA (100029055): protein phosphatase 1 catalytic subunit alpha [K06269; EC 3.1.3.16]
- GRIA1 (100029673): glutamate ionotropic receptor AMPA type subunit 1 [K05197]
- ADCY1 (100030463): adenylate cyclase 1 [K08041; EC 4.6.1.1]
- PLCB3 (100031263): phospholipase [K05858; EC 3.1.4.11]
- PPP1CB (100031298): protein phosphatase 1 catalytic subunit beta [K06269; EC 3.1.3.16]
- PLCB1 (100031660): phospholipase [K05858; EC 3.1.4.11]
- PLCB2 (100031869): phospholipase [K05858; EC 3.1.4.11]
- CALM2 (100032171): calmodulin 2 [K02183]
- 100032298: cAMP-dependent protein kinase catalytic subunit alpha [K04345; EC 2.7.11.11]
- HRAS (100032921): HRas proto-oncogene, GTPase [K02833]
- GRIN2D (100033038): glutamate ionotropic receptor NMDA type subunit 2D [K05212]
- PPP3CC (100033104): protein phosphatase 3 catalytic subunit gamma [K04348; EC 3.1.3.16]
- RAP1A (100033128): RAP1A, member of RAS oncogene family [K04353]
- PLCB4 (100033281): phospholipase [K05858; EC 3.1.4.11]
- PPP3R1 (100033302): protein phosphatase 3 regulatory subunit B, alpha [K06268]
- KRAS (554186): KRAS proto-oncogene, GTPase [K07827]
- NRAS (554197): neuroblastoma RAS viral oncogene homolog [K07828]

Compounds on the reference map, across all species:
L-Glutamate; Calcium cation; Diacylglycerol; Magnesium cation; 3',5'-Cyclic AMP; D-myo-Inositol 1,4,5-trisphosphate; Sodium cation

Related pathways:
- MAPK signaling pathway; Calcium signaling pathway; Glutamatergic synapse
